Lactobacillus nantensis DSM 16982 (Tjmoutinho/Lactobacillus): Folate biosynthesis
Organism: Companilactobacillus nantensis
8 reactions and 3 genes.
The model file names no subsystems; reactions are grouped by the subsystem or pathway that their identifiers have in BiGG, VMH, KEGG or MetaCyc, so a group may be only a fragment of its pathway.

1. 2-amino-4-hydroxy-6-hydroxymethyl-7,8-dihydropteridine-diphosphate:4-aminobenzoate 2-amino-4-hydroxydihydropteridine-6-methenyltransferase, EC 2.5.1.15
   ABEE + 2-Amino-4-hydroxy-6-hydroxymethyl-7-8-dihydropteridinediphosphate => PPi + H+ + Dihydropteroate  (cytosol)
   Genes: 1423774_._3_._peg_._1630

2. 2-amino-4-hydroxy-6-hydroxymethyl-7,8-dihydropteridine:4-aminobenzoate 2-amino-4-hydroxydihydropteridine-6-methenyltransferase, EC 2.5.1.15
   ABEE + 6-hydroxymethyl dihydropterin <=> H2O + Dihydropteroate  (cytosol)
   Genes: 1423774_._3_._peg_._1630

3. 7,8-dihydropteroate:L-glutamate ligase (ADP-forming), EC 6.3.2.12, 6.3.2.17
   ATP + L-Glutamate + Dihydropteroate => ADP + Phosphate + H+ + Dihydrofolate  (cytosol)
   Genes: 1423774_._3_._peg_._1906 and 1423774_._3_._peg_._1906

4. GTP 8,9-hydrolase, EC 3.5.4.16
   H2O + GTP => Formamidopyrimidine nucleoside triphosphate  (cytosol)
   Genes: 1423774_._3_._peg_._2430

5. formamidopyrimidine nucleoside triphosphate amidohydrolase, EC 3.5.4.16
   H2O + Formamidopyrimidine nucleoside triphosphate <=> Formate + H+ + 2,5-Diaminopyrimidine nucleoside triphosphate  (cytosol)
   Genes: 1423774_._3_._peg_._2430

6. 2,5-Diaminopyrimidine nucleoside triphosphate mutase, EC 3.5.4.16
   2,5-Diaminopyrimidine nucleoside triphosphate <=> 2,5-Diamino-6-(5'-triphosphoryl-3',4'-trihydroxy-2'-oxopentyl)- amino-4-oxopyrimidine  (cytosol)
   Genes: 1423774_._3_._peg_._2430

7. 2-Amino-4-hydroxy-6-(erythro-1,2,3-trihydroxypropyl) dihydropteridine triphosphate hydrolase, EC 3.5.4.16
   2,5-Diamino-6-(5'-triphosphoryl-3',4'-trihydroxy-2'-oxopentyl)- amino-4-oxopyrimidine => H2O + 7,8-Dihydroneopterin 3'-triphosphate  (cytosol)
   Genes: 1423774_._3_._peg_._2430

8. Tetrahydrofolate:L-glutamate gamma-ligase (ADP-forming), EC 6.3.2.17
   ATP + L-Glutamate + Tetrahydrofolate => ADP + Phosphate + H+ + THF-L-glutamate  (cytosol)
   Genes: 1423774_._3_._peg_._1906 and 1423774_._3_._peg_._1906